Purine synthesis in Staphylococcus capitis SK14
Subsystem of AGORA2 Staphylococcus capitis SK14, a genome-scale metabolic model of Staphylococcus capitis SK14, version 2.01. It holds 11 reactions and 13 genes.

1. adenylsuccinate lyase, EC 4.3.2.2
   N6-(1,2-Dicarboxyethyl)-AMP ⇌ AMP + Fumarate  (cytosol)
   Genes: (STACA0001_RS09270 or WP_002435899.1) or (STACA0001_RS09270 or WP_002435899.1)

2. adenylosuccinate lyase, EC 4.3.2.2
   (S)-2-[5-Amino-1-(5-phospho-D-ribosyl)imidazole-4-carboxamido]succinate ⇌ 5-Amino-1-(5-Phospho-D-ribosyl)imidazole-4-carboxamide + Fumarate  (cytosol)
   Genes: (WP_002435899.1 or STACA0001_RS09270) or (STACA0001_RS09270 or WP_002435899.1)

3. Phosphoribosylaminoimidazolecarboxamide Formyltransferase, EC 2.1.2.3
   10-Formyltetrahydrofolate + 5-Amino-1-(5-Phospho-D-ribosyl)imidazole-4-carboxamide ⇌ 5-Formamido-1-(5-phospho-D-ribosyl)imidazole-4-carboxamide + 5,6,7,8-Tetrahydrofolate  (cytosol)
   Genes: 553212.3.1656_12.peg

4. IMP Cyclohydrolase, EC 2.1.2.3, 3.5.4.10
   H2O + IMP ⇌ 5-Formamido-1-(5-phospho-D-ribosyl)imidazole-4-carboxamide  (cytosol)
   Genes: 553212.3.1656_12.peg

5. Glutamine Phosphoribosyldiphosphate Amidotransferase, EC 2.4.2.14
   L-glutamine + H2O + 5-Phospho-alpha-D-ribose 1-diphosphate → L-glutamate + Diphosphate + 5-Phospho-beta-D-ribosylamine  (cytosol)
   Genes: 553212.3.1659.peg

6. phosphoribosylglycinamide synthetase, EC 6.3.4.13
   ATP + Glycine + 5-Phospho-beta-D-ribosylamine → ADP + N1-(5-Phospho-D-ribosyl)glycinamide + H+ + phosphate  (cytosol)
   Genes: 553212.3.1655.peg

7. phosphoribosylglycinamide formyltransferase, irreversible, EC 2.1.2.2
   10-Formyltetrahydrofolate + N1-(5-Phospho-D-ribosyl)glycinamide → N2-Formyl-N1-(5-phospho-D-ribosyl)glycinamide + H+ + 5,6,7,8-Tetrahydrofolate  (cytosol)
   Genes: 553212.3.1657_3.peg

8. Phosphoribosylformylglycinamidine Synthase, EC 6.3.5.3
   ATP + N2-Formyl-N1-(5-phospho-D-ribosyl)glycinamide + L-glutamine + H2O → ADP + 2-(Formamido)-N1-(5-phospho-D-ribosyl)acetamidine + L-glutamate + H+ + phosphate  (cytosol)
   Genes: 553212.3.1660_5.peg or 553212.3.1661_6.peg or 553212.3.1662_7.peg

9. phosphoribosylaminoimidazole synthase, EC 6.3.3.1
   ATP + 2-(Formamido)-N1-(5-phospho-D-ribosyl)acetamidine → ADP + 5-amino-1-(5-phospho-D-ribosyl)imidazole + 2 H+ + phosphate  (cytosol)
   Genes: 553212.3.1658_8.peg

10. Phosphoribosylaminoimidazole carboxylase, EC 4.1.1.21
   5-amino-1-(5-phospho-D-ribosyl)imidazole + ATP + Bicarbonate → 5-amino-1-(5-phospho-D-ribosyl)imidazole-4-carboxylate + ADP + H+ + phosphate  (cytosol)
   Genes: 553212.3.1664_9.peg or 553212.3.1665_22.peg

11. phosphoribosylaminoimidazolesuccinocarboxamide synthase, EC 6.3.2.6
   5-amino-1-(5-phospho-D-ribosyl)imidazole-4-carboxylate + L-aspartate + ATP → (S)-2-[5-Amino-1-(5-phospho-D-ribosyl)imidazole-4-carboxamido]succinate + ADP + H+ + phosphate  (cytosol)
   Genes: 553212.3.1663_10.peg

Genes: STACA0001_RS09270, WP_002435899.1, 553212.3.1656_12.peg, 553212.3.1664_9.peg, 553212.3.1665_22.peg, 553212.3.1657_3.peg, 553212.3.1659.peg, 553212.3.1655.peg, 553212.3.1658_8.peg, 553212.3.1663_10.peg, 553212.3.1660_5.peg, 553212.3.1661_6.peg, 553212.3.1662_7.peg